Organism: Vanilla planifolia
Source: MapMan bin assignment (PLAZA 5.0)

Genes assigned to this bin (2):
- HPP92_025135
- HPP92_026089

MapMan bin: Cellular respiration > oxidative phosphorylation > cytochrome c reductase complex > component QCR9
Identifier: 2.4.3.8
Parent bin: Cellular respiration > oxidative phosphorylation > cytochrome c reductase complex
